16S rRNA modification in Maribacter cobaltidurans B1

Genome GCF_002269385.1 (Bacteroidota); 10 of 16 orthologous groups present.

- RsmA, 16S rRNA A1518 and A1519 N6-dimethyltransferase RsmA/KsgA/DIM1 (COG0030; EC 2.1.1.182): CJ263_RS05820 (WP_094996396.1, 289 aa)
  adenosine(1518)/adenosine(1519) in 16S rRNA + 4 S-adenosyl-L-methionine = N(6)-dimethyladenosine(1518)/N(6)-dimethyladenosine(1519) in 16S rRNA + 4 S-adenosyl-L-homocysteine + 4 H(+)
- RsmB, 16S rRNA C967 or C1407 C5-methylase, RsmB/RsmF family (COG0144; EC 2.1.1.176): CJ263_RS17575 (WP_094998467.1, 407 aa)
  cytidine(967) in 16S rRNA + S-adenosyl-L-methionine = 5-methylcytidine(967) in 16S rRNA + S-adenosyl-L-homocysteine + H(+)
- RsmD, 16S rRNA G966 N2-methylase RsmD (COG0742; EC 2.1.1.171): CJ263_RS15110 (WP_094998050.1, 177 aa)
  guanosine(966) in 16S rRNA + S-adenosyl-L-methionine = N(2)-methylguanosine(966) in 16S rRNA + S-adenosyl-L-homocysteine + H(+)
- RsmE, 16S rRNA U1498 N3-methylase RsmE (COG1385; EC 2.1.1.193): CJ263_RS00710 (WP_094995503.1, 235 aa)
  uridine(1498) in 16S rRNA + S-adenosyl-L-methionine = N(3)-methyluridine(1498) in 16S rRNA + S-adenosyl-L-homocysteine + H(+)
- RsmG, 16S rRNA G527 N7-methylase RsmG (COG0357; EC 2.1.1.170): CJ263_RS13775 (WP_094997805.1, 211 aa)
  guanosine(527) in 16S rRNA + S-adenosyl-L-methionine = N(7)-methylguanosine(527) in 16S rRNA + S-adenosyl-L-homocysteine
- RmsH, 16S rRNA C1402 N4-methylase RsmH (COG0275; EC 2.1.1.199): CJ263_RS13475 (WP_229702469.1, 304 aa)
  cytidine(1402) in 16S rRNA + S-adenosyl-L-methionine = N(4)-methylcytidine(1402) in 16S rRNA + S-adenosyl-L-homocysteine + H(+)
- RsmI, 16S rRNA C1402 (ribose-2'-O) methylase RsmI (COG0313; EC 2.1.1.198): CJ263_RS08780 (WP_094996922.1, 223 aa), CJ263_RS17985 (WP_094999304.1, 239 aa)
  cytidine(1402) in 16S rRNA + S-adenosyl-L-methionine = 2'-O-methylcytidine(1402) in 16S rRNA + S-adenosyl-L-homocysteine + H(+)
- RimM, 16S rRNA maturation factor RimM (COG0806): CJ263_RS05350 (WP_094996310.1, 175 aa)
- RsuA, 16S rRNA U516 or 23S rRNA U2605 pseudouridylate synthase RsuA (COG1187; EC 5.4.99.19): CJ263_RS01570 (WP_094995654.1, 245 aa), CJ263_RS10455 (WP_094997216.1, 280 aa), CJ263_RS19410 (WP_229702451.1, 190 aa)
  uridine(516) in 16S rRNA = pseudouridine(516) in 16S rRNA
- YbeY, 16S rRNA maturation RNase YbeY (COG0319): CJ263_RS08330 (WP_094996844.1, 139 aa)
Not found in this genome: RsmC (COG2813), IMP4 (COG2136), Nop10 (COG2260), Tsr3 (COG2042), GAR1 (COG3277), RlmE (COG0293)
